One subsystem of EMBL GEMs Lutibacter oricola DSM 24956, a genome-scale metabolic model of Lutibacter oricola DSM 24956: 11 reactions and 13 genes.
The model file names no subsystems; reactions are grouped by the subsystem or pathway that their identifiers have in BiGG, VMH, KEGG or MetaCyc, so a group may be only a fragment of its pathway.

1. NADH dehydrogenase (menaquinone-8 & 0 protons)
   H+ + Menaquinone 8 + NADH => Menaquinol 8 + NAD+  (cytosol)
   Genes: WP_090122562.1

2. NADH dehydrogenase (ubiquinone-8 )
   H+ + NADH + Ubiquinone-8 => NAD+ + Ubiquinol-8  (cytosol)
   Genes: WP_090122562.1 or WP_090124326.1

3. NADPH Quinone Reductase (Ubiquinone-8)
   H+ + NADPH + Ubiquinone-8 => NADP+ + Ubiquinol-8  (cytosol)
   Genes: WP_090119373.1

4. NAD transhydrogenase, EC 1.6.1.3
   NAD+ + NADPH => NADH + NADP+  (cytosol)
   Genes: WP_090120966.1 and WP_090120970.1

5. Nitrite Reductase (NADH), EC 1.7.1.4
   5 H+ + 3 NADH + Nitrite => 2 H2O + 3 NAD+ + Ammonium  (cytosol)
   Genes: WP_090119823.1 and WP_090119826.1

6. QRr
   H+ + NADPH + Ubiquinone => NADP+ + Ubiquinol  (cytosol)
   Genes: WP_090118613.1

7. NAD(P) transhydrogenase, EC 1.6.1.1
   NADH [cytosol] + NADP+ [cytosol] + 2 H+ [extracellular space] => 2 H+ [cytosol] + NAD+ [cytosol] + NADPH [cytosol]
   Genes: WP_090120966.1 and WP_090120970.1

8. NAD(P) transhydrogenase (periplasm), EC 1.6.1.1
   NADH [cytosol] + NADP+ [cytosol] + 2 H+ [periplasm] => 2 H+ [cytosol] + NAD+ [cytosol] + NADPH [cytosol]
   Genes: WP_090120966.1 and WP_090120970.1

9. Thioredoxin reductase (NADPH), EC 1.8.1.9
   H+ + NADPH + Oxidized thioredoxin => NADP+ + Reduced thioredoxin  (cytosol)
   Genes: WP_090118640.1 or WP_090122103.1 or WP_090123036.1 or (WP_090118640.1 and WP_090122103.1) or (WP_090119839.1 and WP_090122103.1) or (WP_090121542.1 and WP_090122103.1)

10. NADH dehydrogenase (demethylmenaquinone-8 & 0 protons)
   2-Demethylmenaquinone 8 + H+ + NADH => 2-Demethylmenaquinol 8 + NAD+  (cytosol)
   Genes: WP_090122562.1

11. Thiosulfate Dehydrogenase Demethylmenaquinol 8  periplasm
   2-Demethylmenaquinol 8 [cytosol] + 2 H+ [periplasm] + Thiosulfate [periplasm] => 2-Demethylmenaquinone 8 [cytosol] + 2 H+ [cytosol] + Hydrogen sulfide [periplasm] + Sulfite [periplasm]

Genes: WP_090122562.1, WP_090124326.1, WP_090119373.1, WP_090120966.1, WP_090120970.1, WP_090119823.1, WP_090119826.1, WP_090118613.1, WP_090118640.1, WP_090122103.1, WP_090123036.1, WP_090119839.1, WP_090121542.1

Subsystem: Oxidative Phosphorylation